One subsystem of AGORA2 Bacteroides thetaiotaomicron ERR1022331, a genome-scale metabolic model of Bacteroides thetaiotaomicron ERR1022331, version 2.01: 110 reactions and 15 genes.

reaction | equation | compartment | EC | gene rule | PMID
10-methyl-trans-undec-2-enoyl-ACPNAD+ oxidoreductase (A-specific) | 10-methyl-trans-undec-2-enoyl-ACP + H+ + NADH => 10-methyl-undecanoyl-ACP + NAD+ | cytosol | 1.3.1.9 | ERR1022331.contigs.RAST.CDS.4025 | -
10-methyl-undecanoyl-ACPmalonyl-[acyl-carrier-protein] C-acyltransferase (decarboxylating) | 10-methyl-undecanoyl-ACP + H+ + Malonyl-[acyl-carrier protein] => 12-methyl-3-oxo-tridecanoyl-ACP + acyl carrier protein + CO2 | cytosol | 2.3.1.41 | ERR1022331.contigs.RAST.CDS.2797 and (ERR1022331.contigs.RAST.CDS.4353 or ERR1022331.contigs.RAST.CDS.1847 or ERR1022331.contigs.RAST.CDS.357) | -
12-methyl-3-oxo-tridecanoyl-ACPNADP+ oxidoreductase | 12-methyl-3-oxo-tridecanoyl-ACP + H+ + NADPH <=> 12-methyl-3-hydroxy-tridecanoyl-ACP + NADP+ | cytosol | 1.1.1.100 | ERR1022331.contigs.RAST.CDS.2675 or ERR1022331.contigs.RAST.CDS.218 or ERR1022331.contigs.RAST.CDS.356 or ERR1022331.contigs.RAST.CDS.353 | -
Fatty-acyl-ACP synthase (n-C14:0ACP), reversed | acyl carrier protein + CO2 + H2O + Myristoyl-ACP (n-C14:0ACP) + 2 NADP+ => Dodecanoyl-ACP (n-C12:0ACP) + 3 H+ + Malonyl-[acyl-carrier protein] + 2 NADPH | cytosol | - | - | -
3-oxoacyl-[acyl-carrier-protein] synthase (n-C14:0) | Dodecanoyl-ACP (n-C12:0ACP) + H+ + Malonyl-[acyl-carrier protein] => 3-Oxotetradecanoyl-[acyl-carrier protein] + acyl carrier protein + CO2 | cytosol | 2.3.1.41 | ERR1022331.contigs.RAST.CDS.2797 and (ERR1022331.contigs.RAST.CDS.4353 or ERR1022331.contigs.RAST.CDS.1847 or ERR1022331.contigs.RAST.CDS.357) | -
3-oxoacyl-[acyl-carrier-protein] reductase (n-C14:0) | 3-Oxotetradecanoyl-[acyl-carrier protein] + H+ + NADPH <=> (R)-3-Hydroxytetradecanoyl-[acyl-carrier protein] + NADP+ | cytosol | 1.1.1.100 | ERR1022331.contigs.RAST.CDS.353 or ERR1022331.contigs.RAST.CDS.356 or ERR1022331.contigs.RAST.CDS.2675 or ERR1022331.contigs.RAST.CDS.218 | -
3-hydroxyacyl-[acyl-carrier-protein] dehydratase (n-C14:0) | (R)-3-Hydroxytetradecanoyl-[acyl-carrier protein] => H2O + trans-Tetradec-2-enoyl-[acyl-carrier protein] | cytosol | 4.2.1.59 | - | -
enoyl-[acyl-carrier-protein] reductase (NADH) (n-C14:0) | H+ + NADH + trans-Tetradec-2-enoyl-[acyl-carrier protein] => Myristoyl-ACP (n-C14:0ACP) + NAD+ | cytosol | 1.3.1.9 | ERR1022331.contigs.RAST.CDS.4025 | -
3-oxoacyl-[acyl-carrier-protein] synthase (n-C16:0) | H+ + Malonyl-[acyl-carrier protein] + Myristoyl-ACP (n-C14:0ACP) => 3-Oxohexadecanoyl-[acyl-carrier protein] + acyl carrier protein + CO2 | cytosol | 2.3.1.41 | ERR1022331.contigs.RAST.CDS.2797 and (ERR1022331.contigs.RAST.CDS.357 or ERR1022331.contigs.RAST.CDS.1847 or ERR1022331.contigs.RAST.CDS.4353) | -
3-oxoacyl-[acyl-carrier-protein] reductase (n-C16:0) | 3-Oxohexadecanoyl-[acyl-carrier protein] + H+ + NADPH <=> R-3-hydroxypalmitoyl-[acyl-carrier protein] + NADP+ | cytosol | 1.1.1.100 | ERR1022331.contigs.RAST.CDS.2675 or ERR1022331.contigs.RAST.CDS.218 or ERR1022331.contigs.RAST.CDS.353 or ERR1022331.contigs.RAST.CDS.356 | -
3-hydroxyacyl-[acyl-carrier-protein] dehydratase (n-C16:0) | R-3-hydroxypalmitoyl-[acyl-carrier protein] => H2O + trans-Hexadec-2-enoyl-[acyl-carrier protein] | cytosol | 4.2.1.59 | - | -
enoyl-[acyl-carrier-protein] reductase (NADH) (n-C16:0) | H+ + NADH + trans-Hexadec-2-enoyl-[acyl-carrier protein] => NAD+ + Palmitoyl-ACP (n-C16:0ACP) | cytosol | 1.3.1.9 | ERR1022331.contigs.RAST.CDS.4025 | -
3-oxoacyl-[acyl-carrier-protein] synthase (n-C18:0) | H+ + Malonyl-[acyl-carrier protein] + Palmitoyl-ACP (n-C16:0ACP) => 3-Oxooctadecanoyl-[acyl-carrier protein] + acyl carrier protein + CO2 | cytosol | 2.3.1.41 | (ERR1022331.contigs.RAST.CDS.4353 or ERR1022331.contigs.RAST.CDS.357 or ERR1022331.contigs.RAST.CDS.1847) and ERR1022331.contigs.RAST.CDS.2797 | -
3-oxoacyl-[acyl-carrier-protein] reductase (n-C18:0) | 3-Oxooctadecanoyl-[acyl-carrier protein] + H+ + NADPH <=> (R)-3-Hydroxyoctadecanoyl-[acyl-carrier protein] + NADP+ | cytosol | 1.1.1.100 | ERR1022331.contigs.RAST.CDS.356 or ERR1022331.contigs.RAST.CDS.353 or ERR1022331.contigs.RAST.CDS.218 or ERR1022331.contigs.RAST.CDS.2675 | -
3-hydroxyacyl-[acyl-carrier-protein] dehydratase (n-C18:0) | (R)-3-Hydroxyoctadecanoyl-[acyl-carrier protein] => H2O + trans-octadec-2-enoyl-[acyl-carrier protein] | cytosol | 4.2.1.59 | - | -
enoyl-[acyl-carrier-protein] reductase (NADH) (n-C18:0) | H+ + NADH + trans-octadec-2-enoyl-[acyl-carrier protein] => NAD+ + Octadecanoyl-ACP (n-C18:0ACP) | cytosol | 1.3.1.9 | ERR1022331.contigs.RAST.CDS.4025 | -
3-oxoacyl-[acyl-carrier-protein] synthase (n-C10:0) | H+ + Malonyl-[acyl-carrier protein] + Octanoyl-ACP (n-C8:0ACP) => 3-Oxodecanoyl-[acyl-carrier protein] + acyl carrier protein + CO2 | cytosol | 2.3.1.41 | (ERR1022331.contigs.RAST.CDS.357 or ERR1022331.contigs.RAST.CDS.1847 or ERR1022331.contigs.RAST.CDS.4353) and ERR1022331.contigs.RAST.CDS.2797 | -
3-oxoacyl-[acyl-carrier-protein] reductase (n-C10:0) | 3-Oxodecanoyl-[acyl-carrier protein] + H+ + NADPH <=> (R)-3-Hydroxydecanoyl-[acyl-carrier protein] + NADP+ | cytosol | 1.1.1.100 | ERR1022331.contigs.RAST.CDS.353 or ERR1022331.contigs.RAST.CDS.356 or ERR1022331.contigs.RAST.CDS.2675 or ERR1022331.contigs.RAST.CDS.218 | -
3-hydroxyacyl-[acyl-carrier-protein] dehydratase (n-C10:0) | (R)-3-Hydroxydecanoyl-[acyl-carrier protein] => H2O + trans-Dec-2-enoyl-[acyl-carrier protein] | cytosol | 4.2.1.59 | - | -
enoyl-[acyl-carrier-protein] reductase (NADH) (n-C10:0) | H+ + NADH + trans-Dec-2-enoyl-[acyl-carrier protein] => Decanoyl-ACP (n-C10:0ACP) + NAD+ | cytosol | 1.3.1.9 | ERR1022331.contigs.RAST.CDS.4025 | -
3-oxoacyl-[acyl-carrier-protein] synthase (n-C12:0) | Decanoyl-ACP (n-C10:0ACP) + H+ + Malonyl-[acyl-carrier protein] => 3-Oxododecanoyl-[acyl-carrier protein] + acyl carrier protein + CO2 | cytosol | 2.3.1.41 | (ERR1022331.contigs.RAST.CDS.357 or ERR1022331.contigs.RAST.CDS.1847 or ERR1022331.contigs.RAST.CDS.4353) and ERR1022331.contigs.RAST.CDS.2797 | -
3-oxoacyl-[acyl-carrier-protein] reductase (n-C12:0) | 3-Oxododecanoyl-[acyl-carrier protein] + H+ + NADPH <=> (R)-3-Hydroxydodecanoyl-[acyl-carrier protein] + NADP+ | cytosol | 1.1.1.100 | ERR1022331.contigs.RAST.CDS.356 or ERR1022331.contigs.RAST.CDS.353 or ERR1022331.contigs.RAST.CDS.218 or ERR1022331.contigs.RAST.CDS.2675 | -
3-hydroxyacyl-[acyl-carrier-protein] dehydratase (n-C12:0) | (R)-3-Hydroxydodecanoyl-[acyl-carrier protein] => H2O + trans-Dodec-2-enoyl-[acyl-carrier protein] | cytosol | 4.2.1.59 | - | -
enoyl-[acyl-carrier-protein] reductase (NADH) (n-C12:0) | H+ + NADH + trans-Dodec-2-enoyl-[acyl-carrier protein] => Dodecanoyl-ACP (n-C12:0ACP) + NAD+ | cytosol | 1.3.1.9 | ERR1022331.contigs.RAST.CDS.4025 | -
10-methyl-dodecanoyl-ACPmalonyl-[acyl-carrier-protein] C-acyltransferase (decarboxylating) | 10-methyl-dodecanoyl-ACP + H+ + Malonyl-[acyl-carrier protein] => 12-methyl-3-oxo-tetra-decanoyl-ACP + acyl carrier protein + CO2 | cytosol | 2.3.1.41 | ERR1022331.contigs.RAST.CDS.2797 and (ERR1022331.contigs.RAST.CDS.4353 or ERR1022331.contigs.RAST.CDS.357 or ERR1022331.contigs.RAST.CDS.1847) | -
12-methyl-3-oxo-tetra-decanoyl-ACPNADP+ oxidoreductase | 12-methyl-3-oxo-tetra-decanoyl-ACP + H+ + NADPH <=> 12-methyl-3-hydroxy-tetra-decanoyl-ACP + NADP+ | cytosol | 1.1.1.100 | ERR1022331.contigs.RAST.CDS.356 or ERR1022331.contigs.RAST.CDS.353 or ERR1022331.contigs.RAST.CDS.218 or ERR1022331.contigs.RAST.CDS.2675 | -
12-methyl-3-hydroxy-tetra-decanoyl-ACP hydro-lyase | 12-methyl-3-hydroxy-tetra-decanoyl-ACP => 12-methyl-trans-tetra-dec-2-enoyl-ACP + H2O | cytosol | 4.2.1.59 | - | -
12-methyl-trans-tetra-dec-2-enoyl-ACPNAD+ oxidoreductase (A-specific) | 12-methyl-trans-tetra-dec-2-enoyl-ACP + H+ + NADH => 12-methyl-tetra-decanoyl-ACP + NAD+ | cytosol | 1.3.1.9 | ERR1022331.contigs.RAST.CDS.4025 | -
12-methyl-tetra-decanoyl-ACPmalonyl-[acyl-carrier-protein] C-acyltransferase (decarboxylating) | 12-methyl-tetra-decanoyl-ACP + H+ + Malonyl-[acyl-carrier protein] => 14-methyl-3-oxo-hexa-decanoyl-ACP + acyl carrier protein + CO2 | cytosol | 2.3.1.41 | (ERR1022331.contigs.RAST.CDS.4353 or ERR1022331.contigs.RAST.CDS.1847 or ERR1022331.contigs.RAST.CDS.357) and ERR1022331.contigs.RAST.CDS.2797 | -
14-methyl-3-oxo-hexa-decanoyl-ACPNADP+ oxidoreductase | 14-methyl-3-oxo-hexa-decanoyl-ACP + H+ + NADPH <=> 14-methyl-3-hydroxy-hexa-decanoyl-ACP + NADP+ | cytosol | 1.1.1.100 | ERR1022331.contigs.RAST.CDS.218 or ERR1022331.contigs.RAST.CDS.2675 or ERR1022331.contigs.RAST.CDS.356 or ERR1022331.contigs.RAST.CDS.353 | -
14-methyl-3-hydroxy-hexa-decanoyl-ACP hydro-lyase | 14-methyl-3-hydroxy-hexa-decanoyl-ACP => 14-methyl-trans-hexa-dec-2-enoyl-ACP + H2O | cytosol | 4.2.1.59 | - | -
14-methyl-trans-hexa-dec-2-enoyl-ACPNAD+ oxidoreductase (A-specific) | 14-methyl-trans-hexa-dec-2-enoyl-ACP + H+ + NADH => 14-methyl-hexa-decanoyl-ACP + NAD+ | cytosol | 1.3.1.9 | ERR1022331.contigs.RAST.CDS.4025 | -
11-methyl-dodecanoyl-ACPmalonyl-[acyl-carrier-protein] C-acyltransferase (decarboxylating) | 11-methyl-dodecanoyl-ACP + H+ + Malonyl-[acyl-carrier protein] => 13-methyl-3-oxo-tetra-decanoyl-ACP + acyl carrier protein + CO2 | cytosol | 2.3.1.41 | ERR1022331.contigs.RAST.CDS.2797 and (ERR1022331.contigs.RAST.CDS.4353 or ERR1022331.contigs.RAST.CDS.357 or ERR1022331.contigs.RAST.CDS.1847) | -
13-methyl-3-oxo-tetra-decanoyl-ACPNADP+ oxidoreductase | 13-methyl-3-oxo-tetra-decanoyl-ACP + H+ + NADPH <=> 13-methyl-3-hydroxy-tetra-decanoyl-ACP + NADP+ | cytosol | 1.1.1.100 | ERR1022331.contigs.RAST.CDS.2675 or ERR1022331.contigs.RAST.CDS.218 or ERR1022331.contigs.RAST.CDS.353 or ERR1022331.contigs.RAST.CDS.356 | -
13-methyl-3-hydroxy-tetra-decanoyl-ACP hydro-lyase | 13-methyl-3-hydroxy-tetra-decanoyl-ACP => 13-methyl-trans-tetra-dec-2-enoyl-ACP + H2O | cytosol | 4.2.1.59 | - | -
13-methyl-trans-tetra-dec-2-enoyl-ACPNAD+ oxidoreductase (A-specific) | 13-methyl-trans-tetra-dec-2-enoyl-ACP + H+ + NADH => 13-methyl-tetra-decanoyl-ACP + NAD+ | cytosol | 1.3.1.9 | ERR1022331.contigs.RAST.CDS.4025 | -
13-methyl-tetra-decanoyl-ACPmalonyl-[acyl-carrier-protein] C-acyltransferase (decarboxylating) | 13-methyl-tetra-decanoyl-ACP + H+ + Malonyl-[acyl-carrier protein] => 15-methyl-3-oxo-hexa-decanoyl-ACP + acyl carrier protein + CO2 | cytosol | 2.3.1.41 | ERR1022331.contigs.RAST.CDS.2797 and (ERR1022331.contigs.RAST.CDS.357 or ERR1022331.contigs.RAST.CDS.1847 or ERR1022331.contigs.RAST.CDS.4353) | -
15-methyl-3-oxo-hexa-decanoyl-ACPNADP+ oxidoreductase | 15-methyl-3-oxo-hexa-decanoyl-ACP + H+ + NADPH <=> 15-methyl-3-hydroxy-hexa-decanoyl-ACP + NADP+ | cytosol | 1.1.1.100 | ERR1022331.contigs.RAST.CDS.2675 or ERR1022331.contigs.RAST.CDS.218 or ERR1022331.contigs.RAST.CDS.356 or ERR1022331.contigs.RAST.CDS.353 | -
15-methyl-3-hydroxy-hexa-decanoyl-ACP hydro-lyase | 15-methyl-3-hydroxy-hexa-decanoyl-ACP => 15-methyl-trans-hexa-dec-2-enoyl-ACP + H2O | cytosol | 4.2.1.59 | - | -
15-methyl-trans-hexa-dec-2-enoyl-ACPNAD+ oxidoreductase (A-specific) | 15-methyl-trans-hexa-dec-2-enoyl-ACP + H+ + NADH => 15-methyl-hexa-decanoyl-ACP + NAD+ | cytosol | 1.3.1.9 | ERR1022331.contigs.RAST.CDS.4025 | -
12-methyl-tridecanoyl-ACPmalonyl-[acyl-carrier-protein] C-acyltransferase (decarboxylating) | 12-methyl-tridecanoyl-ACP + H+ + Malonyl-[acyl-carrier protein] => 14-methyl-3-oxo-pentadecanoyl-ACP + acyl carrier protein + CO2 | cytosol | 2.3.1.41 | (ERR1022331.contigs.RAST.CDS.4353 or ERR1022331.contigs.RAST.CDS.1847 or ERR1022331.contigs.RAST.CDS.357) and ERR1022331.contigs.RAST.CDS.2797 | -
14-methyl-3-oxo-pentadecanoyl-ACPNADP+ oxidoreductase | 14-methyl-3-oxo-pentadecanoyl-ACP + H+ + NADPH <=> 14-methyl-3-hydroxy-pentadecanoyl-ACP + NADP+ | cytosol | 1.1.1.100 | ERR1022331.contigs.RAST.CDS.218 or ERR1022331.contigs.RAST.CDS.2675 or ERR1022331.contigs.RAST.CDS.353 or ERR1022331.contigs.RAST.CDS.356 | -
2-methylpropionyl-ACPmalonyl-[acyl-carrier-protein] C-acyltransferase (decarboxylating) | 2-methylpropionyl-ACP,isobutyryl-ACP + H+ + Malonyl-[acyl-carrier protein] => 4-methyl-3-oxo-pentanoyl-ACP + acyl carrier protein + CO2 | cytosol | 2.3.1.41 | ERR1022331.contigs.RAST.CDS.2797 and (ERR1022331.contigs.RAST.CDS.4353 or ERR1022331.contigs.RAST.CDS.357 or ERR1022331.contigs.RAST.CDS.1847) | -
4-methyl-3-oxo-pentanoyl-ACPNADP+ oxidoreductase | 4-methyl-3-oxo-pentanoyl-ACP + H+ + NADPH <=> 4-methyl-3-hydroxy-pentanoyl-ACP + NADP+ | cytosol | 1.1.1.100 | ERR1022331.contigs.RAST.CDS.353 or ERR1022331.contigs.RAST.CDS.356 or ERR1022331.contigs.RAST.CDS.2675 or ERR1022331.contigs.RAST.CDS.218 | -
3-methylbutanoyl-ACPmalonyl-[acyl-carrier-protein] C-acyltransferase (decarboxylating) | 3-methylbutanoyl-ACP,isovaleryl-ACP + H+ + Malonyl-[acyl-carrier protein] => 5-methyl-3-oxo-hexanoyl-ACP + acyl carrier protein + CO2 | cytosol | 2.3.1.41 | ERR1022331.contigs.RAST.CDS.2797 and (ERR1022331.contigs.RAST.CDS.357 or ERR1022331.contigs.RAST.CDS.1847 or ERR1022331.contigs.RAST.CDS.4353) | -
5-methyl-3-oxo-hexanoyl-ACPNADP+ oxidoreductase | 5-methyl-3-oxo-hexanoyl-ACP + H+ + NADPH <=> 5-methyl-3-hydroxy-hexanoyl-ACP + NADP+ | cytosol | 1.1.1.100 | ERR1022331.contigs.RAST.CDS.2675 or ERR1022331.contigs.RAST.CDS.218 or ERR1022331.contigs.RAST.CDS.353 or ERR1022331.contigs.RAST.CDS.356 | -
5-methyl-3-hydroxy-hexanoyl-ACP hydro-lyase | 5-methyl-3-hydroxy-hexanoyl-ACP => 5-methyl-trans-hex-2-enoyl-ACP + H2O | cytosol | 4.2.1.59 | - | -
5-methyl-trans-hex-2-enoyl-ACPNAD+ oxidoreductase (A-specific) | 5-methyl-trans-hex-2-enoyl-ACP + H+ + NADH => 5-methyl-hexanoyl-ACP + NAD+ | cytosol | 1.3.1.9 | ERR1022331.contigs.RAST.CDS.4025 | -
5-methyl-hexanoyl-ACPmalonyl-[acyl-carrier-protein] C-acyltransferase (decarboxylating) | 5-methyl-hexanoyl-ACP + H+ + Malonyl-[acyl-carrier protein] => 7-methyl-3-oxo-octanoyl-ACP + acyl carrier protein + CO2 | cytosol | 2.3.1.41 | (ERR1022331.contigs.RAST.CDS.4353 or ERR1022331.contigs.RAST.CDS.357 or ERR1022331.contigs.RAST.CDS.1847) and ERR1022331.contigs.RAST.CDS.2797 | -
7-methyl-3-oxo-octanoyl-ACPNADP+ oxidoreductase | 7-methyl-3-oxo-octanoyl-ACP + H+ + NADPH <=> 7-methyl-3-hydroxy-octanoyl-ACP + NADP+ | cytosol | 1.1.1.100 | ERR1022331.contigs.RAST.CDS.356 or ERR1022331.contigs.RAST.CDS.353 or ERR1022331.contigs.RAST.CDS.218 or ERR1022331.contigs.RAST.CDS.2675 | -
7-methyl-3-hydroxy-octanoyl-ACP hydro-lyase | 7-methyl-3-hydroxy-octanoyl-ACP => 7-methyl-trans-oct-2-enoyl-ACP + H2O | cytosol | 4.2.1.59 | - | -
7-methyl-trans-oct-2-enoyl-ACPNAD+ oxidoreductase (A-specific) | 7-methyl-trans-oct-2-enoyl-ACP + H+ + NADH => 7-methyl-octanoyl-ACP + NAD+ | cytosol | 1.3.1.9 | ERR1022331.contigs.RAST.CDS.4025 | -
7-methyl-octanoyl-ACPmalonyl-[acyl-carrier-protein] C-acyltransferase (decarboxylating) | 7-methyl-octanoyl-ACP + H+ + Malonyl-[acyl-carrier protein] => 9-methyl-3-oxo-decanoyl-ACP + acyl carrier protein + CO2 | cytosol | 2.3.1.41 | ERR1022331.contigs.RAST.CDS.2797 and (ERR1022331.contigs.RAST.CDS.1847 or ERR1022331.contigs.RAST.CDS.357 or ERR1022331.contigs.RAST.CDS.4353) | -
9-methyl-3-oxo-decanoyl-ACPNADP+ oxidoreductase | 9-methyl-3-oxo-decanoyl-ACP + H+ + NADPH <=> 9-methyl-3-hydroxy-decanoyl-ACP + NADP+ | cytosol | 1.1.1.100 | ERR1022331.contigs.RAST.CDS.356 or ERR1022331.contigs.RAST.CDS.353 or ERR1022331.contigs.RAST.CDS.2675 or ERR1022331.contigs.RAST.CDS.218 | -
9-methyl-3-hydroxy-decanoyl-ACP hydro-lyase | 9-methyl-3-hydroxy-decanoyl-ACP => 9-methyl-trans-dec-2-enoyl-ACP + H2O | cytosol | 4.2.1.59 | - | -
9-methyl-trans-dec-2-enoyl-ACPNAD+ oxidoreductase (A-specific) | 9-methyl-trans-dec-2-enoyl-ACP + H+ + NADH => 9-methyl-decanoyl-ACP + NAD+ | cytosol | 1.3.1.9 | ERR1022331.contigs.RAST.CDS.4025 | -
9-methyl-decanoyl-ACPmalonyl-[acyl-carrier-protein] C-acyltransferase (decarboxylating) | 9-methyl-decanoyl-ACP + H+ + Malonyl-[acyl-carrier protein] => 11-methyl-3-oxo-dodecanoyl-ACP + acyl carrier protein + CO2 | cytosol | 2.3.1.41 | (ERR1022331.contigs.RAST.CDS.1847 or ERR1022331.contigs.RAST.CDS.357 or ERR1022331.contigs.RAST.CDS.4353) and ERR1022331.contigs.RAST.CDS.2797 | -
11-methyl-3-oxo-dodecanoyl-ACPNADP+ oxidoreductase | 11-methyl-3-oxo-dodecanoyl-ACP + H+ + NADPH <=> 11-methyl-3-hydroxy-dodecanoyl-ACP + NADP+ | cytosol | 1.1.1.100 | ERR1022331.contigs.RAST.CDS.218 or ERR1022331.contigs.RAST.CDS.2675 or ERR1022331.contigs.RAST.CDS.356 or ERR1022331.contigs.RAST.CDS.353 | -
11-methyl-3-hydroxy-dodecanoyl-ACP hydro-lyase | 11-methyl-3-hydroxy-dodecanoyl-ACP => 11-methyl-trans-dodec-2-enoyl-ACP + H2O | cytosol | 4.2.1.59 | - | -
11-methyl-trans-dodec-2-enoyl-ACPNAD+ oxidoreductase (A-specific) | 11-methyl-trans-dodec-2-enoyl-ACP + H+ + NADH => 11-methyl-dodecanoyl-ACP + NAD+ | cytosol | 1.3.1.9 | ERR1022331.contigs.RAST.CDS.4025 | -
4-methyl-3-oxo-hexanoyl-ACPmalonyl-[acyl-carrier-protein] C-acyltransferase (decarboxylating) | 2-methylbutanoyl-ACP,2-methylbutyryl-ACP + H+ + Malonyl-[acyl-carrier protein] => 4-methyl-3-oxo-hexanoyl-ACP + acyl carrier protein + CO2 | cytosol | 2.3.1.41 | (ERR1022331.contigs.RAST.CDS.357 or ERR1022331.contigs.RAST.CDS.1847 or ERR1022331.contigs.RAST.CDS.4353) and ERR1022331.contigs.RAST.CDS.2797 | -
4-methyl-3-oxo-hexanoyl-ACPNADP+ oxidoreductase | 4-methyl-3-oxo-hexanoyl-ACP + H+ + NADPH <=> 4-methyl-3-hydroxy-hexanoyl-ACP + NADP+ | cytosol | 1.1.1.100 | ERR1022331.contigs.RAST.CDS.356 or ERR1022331.contigs.RAST.CDS.353 or ERR1022331.contigs.RAST.CDS.218 or ERR1022331.contigs.RAST.CDS.2675 | -
4-methyl-3-hydroxy-hexanoyl-ACP hydro-lyase | 4-methyl-3-hydroxy-hexanoyl-ACP => 4-methyl-trans-hex-2-enoyl-ACP + H2O | cytosol | 4.2.1.59 | - | -
4-methyl-trans-hex-2-enoyl-ACPNAD+ oxidoreductase (A-specific) | 4-methyl-trans-hex-2-enoyl-ACP + H+ + NADH => 4-methyl-hexanoyl-ACP + NAD+ | cytosol | 1.3.1.9 | ERR1022331.contigs.RAST.CDS.4025 | -
4-methyl-hexanoyl-ACPmalonyl-[acyl-carrier-protein] C-acyltransferase (decarboxylating) | 4-methyl-hexanoyl-ACP + H+ + Malonyl-[acyl-carrier protein] => 6-methyl-3-oxo-octanoyl-ACP + acyl carrier protein + CO2 | cytosol | 2.3.1.41 | (ERR1022331.contigs.RAST.CDS.1847 or ERR1022331.contigs.RAST.CDS.357 or ERR1022331.contigs.RAST.CDS.4353) and ERR1022331.contigs.RAST.CDS.2797 | -
6-methyl-3-oxo-octanoyl-ACPNADP+ oxidoreductase | 6-methyl-3-oxo-octanoyl-ACP + H+ + NADPH <=> 6-methyl-3-hydroxy-octanoyl-ACP + NADP+ | cytosol | 1.1.1.100 | ERR1022331.contigs.RAST.CDS.218 or ERR1022331.contigs.RAST.CDS.2675 or ERR1022331.contigs.RAST.CDS.353 or ERR1022331.contigs.RAST.CDS.356 | -
6-methyl-3-hydroxy-octanoyl-ACP hydro-lyase | 6-methyl-3-hydroxy-octanoyl-ACP => 6-methyl-trans-oct-2-enoyl-ACP + H2O | cytosol | 4.2.1.59 | - | -
6-methyl-trans-oct-2-enoyl-ACPNAD+ oxidoreductase (A-specific) | 6-methyl-trans-oct-2-enoyl-ACP + H+ + NADH => 6-methyl-octanoyl-ACP + NAD+ | cytosol | 1.3.1.9 | ERR1022331.contigs.RAST.CDS.4025 | -
6-methyl-octanoyl-ACPmalonyl-[acyl-carrier-protein] C-acyltransferase (decarboxylating) | 6-methyl-octanoyl-ACP + H+ + Malonyl-[acyl-carrier protein] => 8-methyl-3-oxo-decanoyl-ACP + acyl carrier protein + CO2 | cytosol | 2.3.1.41 | (ERR1022331.contigs.RAST.CDS.357 or ERR1022331.contigs.RAST.CDS.1847 or ERR1022331.contigs.RAST.CDS.4353) and ERR1022331.contigs.RAST.CDS.2797 | -
8-methyl-3-oxo-decanoyl-ACPNADP+ oxidoreductase | 8-methyl-3-oxo-decanoyl-ACP + H+ + NADPH <=> 8-methyl-3-hydroxy-decanoyl-ACP + NADP+ | cytosol | 1.1.1.100 | ERR1022331.contigs.RAST.CDS.2675 or ERR1022331.contigs.RAST.CDS.218 or ERR1022331.contigs.RAST.CDS.353 or ERR1022331.contigs.RAST.CDS.356 | -
8-methyl-3-hydroxy-decanoyl-ACP hydro-lyase | 8-methyl-3-hydroxy-decanoyl-ACP => 8-methyl-trans-dec-2-enoyl-ACP + H2O | cytosol | 4.2.1.59 | - | -
8-methyl-trans-dec-2-enoyl-ACPNAD+ oxidoreductase (A-specific) | 8-methyl-trans-dec-2-enoyl-ACP + H+ + NADH => 8-methyl-decanoyl-ACP + NAD+ | cytosol | 1.3.1.9 | ERR1022331.contigs.RAST.CDS.4025 | -
8-methyl-decanoyl-ACPmalonyl-[acyl-carrier-protein] C-acyltransferase (decarboxylating) | 8-methyl-decanoyl-ACP + H+ + Malonyl-[acyl-carrier protein] => 10-methyl-3-oxo-dodecanoyl-ACP + acyl carrier protein + CO2 | cytosol | 2.3.1.41 | (ERR1022331.contigs.RAST.CDS.4353 or ERR1022331.contigs.RAST.CDS.1847 or ERR1022331.contigs.RAST.CDS.357) and ERR1022331.contigs.RAST.CDS.2797 | -
10-methyl-3-oxo-dodecanoyl-ACPNADP+ oxidoreductase | 10-methyl-3-oxo-dodecanoyl-ACP + H+ + NADPH <=> 10-methyl-3-hydroxy-dodecanoyl-ACP + NADP+ | cytosol | 1.1.1.100 | ERR1022331.contigs.RAST.CDS.356 or ERR1022331.contigs.RAST.CDS.353 or ERR1022331.contigs.RAST.CDS.2675 or ERR1022331.contigs.RAST.CDS.218 | -
10-methyl-3-hydroxy-dodecanoyl-ACP hydro-lyase | 10-methyl-3-hydroxy-dodecanoyl-ACP => 10-methyl-trans-dodec-2-enoyl-ACP + H2O | cytosol | 4.2.1.59 | - | -
10-methyl-trans-dodec-2-enoyl-ACPNAD+ oxidoreductase (A-specific) | 10-methyl-trans-dodec-2-enoyl-ACP + H+ + NADH => 10-methyl-dodecanoyl-ACP + NAD+ | cytosol | 1.3.1.9 | ERR1022331.contigs.RAST.CDS.4025 | -
4-methyl-pentanoyl-ACPmalonyl-[acyl-carrier-protein] C-acyltransferase (decarboxylating) | 4-methyl-pentanoyl-ACP + H+ + Malonyl-[acyl-carrier protein] => 6-methyl-3-oxo-heptanoyl-ACP + acyl carrier protein + CO2 | cytosol | 2.3.1.41 | ERR1022331.contigs.RAST.CDS.2797 and (ERR1022331.contigs.RAST.CDS.357 or ERR1022331.contigs.RAST.CDS.1847 or ERR1022331.contigs.RAST.CDS.4353) | -
6-methyl-3-oxo-heptanoyl-ACPNADP+ oxidoreductase | 6-methyl-3-oxo-heptanoyl-ACP + H+ + NADPH <=> 6-methyl-3-hydroxy-heptanoyl-ACP + NADP+ | cytosol | 1.1.1.100 | ERR1022331.contigs.RAST.CDS.356 or ERR1022331.contigs.RAST.CDS.353 or ERR1022331.contigs.RAST.CDS.218 or ERR1022331.contigs.RAST.CDS.2675 | -
3-oxoacyl-[acyl-carrier-protein] synthase (n-C6:0) | Butyryl-ACP (n-C4:0ACP) + H+ + Malonyl-[acyl-carrier protein] => 3-Oxohexanoyl-[acyl-carrier protein] + acyl carrier protein + CO2 | cytosol | 2.3.1.41 | ERR1022331.contigs.RAST.CDS.2797 and (ERR1022331.contigs.RAST.CDS.4353 or ERR1022331.contigs.RAST.CDS.357 or ERR1022331.contigs.RAST.CDS.1847) | -
3-oxoacyl-[acyl-carrier-protein] reductase (n-C6:0) | 3-Oxohexanoyl-[acyl-carrier protein] + H+ + NADPH <=> (R)-3-Hydroxyhexanoyl-[acyl-carrier protein] + NADP+ | cytosol | 1.1.1.100 | ERR1022331.contigs.RAST.CDS.356 or ERR1022331.contigs.RAST.CDS.353 or ERR1022331.contigs.RAST.CDS.218 or ERR1022331.contigs.RAST.CDS.2675 | -
3-hydroxyacyl-[acyl-carrier-protein] dehydratase (n-C6:0) | (R)-3-Hydroxyhexanoyl-[acyl-carrier protein] => H2O + trans-Hex-2-enoyl-[acyl-carrier protein] | cytosol | 4.2.1.59 | - | -
enoyl-[acyl-carrier-protein] reductase (NADH) (n-C6:0) | H+ + NADH + trans-Hex-2-enoyl-[acyl-carrier protein] => Hexanoyl-ACP (n-C6:0ACP) + NAD+ | cytosol | 1.3.1.9 | ERR1022331.contigs.RAST.CDS.4025 | -
3-oxoacyl-[acyl-carrier-protein] synthase (n-C8:0) | H+ + Hexanoyl-ACP (n-C6:0ACP) + Malonyl-[acyl-carrier protein] => 3-Oxooctanoyl-[acyl-carrier protein] + acyl carrier protein + CO2 | cytosol | 2.3.1.41 | ERR1022331.contigs.RAST.CDS.2797 and (ERR1022331.contigs.RAST.CDS.4353 or ERR1022331.contigs.RAST.CDS.357 or ERR1022331.contigs.RAST.CDS.1847) | -
3-oxoacyl-[acyl-carrier-protein] reductase (n-C8:0) | 3-Oxooctanoyl-[acyl-carrier protein] + H+ + NADPH <=> (R)-3-Hydroxyoctanoyl-[acyl-carrier protein] + NADP+ | cytosol | 1.1.1.100 | ERR1022331.contigs.RAST.CDS.356 or ERR1022331.contigs.RAST.CDS.353 or ERR1022331.contigs.RAST.CDS.218 or ERR1022331.contigs.RAST.CDS.2675 | -
3-hydroxyacyl-[acyl-carrier-protein] dehydratase (n-C8:0) | (R)-3-Hydroxyoctanoyl-[acyl-carrier protein] => H2O + trans-Oct-2-enoyl-[acyl-carrier protein] | cytosol | 4.2.1.59 | - | -
enoyl-[acyl-carrier-protein] reductase (NADH) (n-C8:0) | H+ + NADH + trans-Oct-2-enoyl-[acyl-carrier protein] => NAD+ + Octanoyl-ACP (n-C8:0ACP) | cytosol | 1.3.1.9 | ERR1022331.contigs.RAST.CDS.4025 | -
6-methyl-heptanoyl-ACPmalonyl-[acyl-carrier-protein] C-acyltransferase (decarboxylating) | 6-methyl-heptanoyl-ACP + H+ + Malonyl-[acyl-carrier protein] => 8-methyl-3-oxo-nonanoyl-ACP + acyl carrier protein + CO2 | cytosol | 2.3.1.41 | ERR1022331.contigs.RAST.CDS.2797 and (ERR1022331.contigs.RAST.CDS.357 or ERR1022331.contigs.RAST.CDS.1847 or ERR1022331.contigs.RAST.CDS.4353) | -
8-methyl-3-oxo-nonanoyl-ACPNADP+ oxidoreductase | 8-methyl-3-oxo-nonanoyl-ACP + H+ + NADPH <=> 8-methyl-3-hydroxy-nonanoyl-ACP + NADP+ | cytosol | 1.1.1.100 | ERR1022331.contigs.RAST.CDS.2675 or ERR1022331.contigs.RAST.CDS.218 or ERR1022331.contigs.RAST.CDS.356 or ERR1022331.contigs.RAST.CDS.353 | -
8-methyl-nonanoyl-ACPmalonyl-[acyl-carrier-protein] C-acyltransferase (decarboxylating) | 8-methyl-nonanoyl-ACP + H+ + Malonyl-[acyl-carrier protein] => 10-methyl-3-oxo-undecanoyl-ACP + acyl carrier protein + CO2 | cytosol | 2.3.1.41 | ERR1022331.contigs.RAST.CDS.2797 and (ERR1022331.contigs.RAST.CDS.357 or ERR1022331.contigs.RAST.CDS.1847 or ERR1022331.contigs.RAST.CDS.4353) | -
10-methyl-3-oxo-undecanoyl-ACPNADP+ oxidoreductase | 10-methyl-3-oxo-undecanoyl-ACP + H+ + NADPH <=> 10-methyl-3-hydroxy-undecanoyl-ACP + NADP+ | cytosol | 1.1.1.100 | ERR1022331.contigs.RAST.CDS.356 or ERR1022331.contigs.RAST.CDS.353 or ERR1022331.contigs.RAST.CDS.218 or ERR1022331.contigs.RAST.CDS.2675 | -
beta-ketoacyl-ACP synthase | Acetyl-ACP + H+ + Malonyl-[acyl-carrier protein] => acyl carrier protein + Acetoacetyl-ACP + CO2 | cytosol | 2.3.1.41 | (ERR1022331.contigs.RAST.CDS.1847 or ERR1022331.contigs.RAST.CDS.357 or ERR1022331.contigs.RAST.CDS.4353) and ERR1022331.contigs.RAST.CDS.2797 | -
3-oxoacyl-[acyl-carrier-protein] reductase (n-C4:0) | Acetoacetyl-ACP + H+ + NADPH <=> (3R)-3-Hydroxyacyl-[acyl-carrier protein] + NADP+ | cytosol | 1.1.1.100 | ERR1022331.contigs.RAST.CDS.2675 or ERR1022331.contigs.RAST.CDS.218 or ERR1022331.contigs.RAST.CDS.353 or ERR1022331.contigs.RAST.CDS.356 | -
3-hydroxyacyl-[acyl-carrier-protein] dehydratase (n-C4:0) | (3R)-3-Hydroxyacyl-[acyl-carrier protein] => But-2-enoyl-[acyl-carrier protein] + H2O | cytosol | 4.2.1.59 | - | -
enoyl-[acyl-carrier-protein] reductase (NADH) (n-C4:0) | But-2-enoyl-[acyl-carrier protein] + H+ + NADH => Butyryl-ACP (n-C4:0ACP) + NAD+ | cytosol | 1.3.1.9 | ERR1022331.contigs.RAST.CDS.4025 | -
12-methyl-trans-tridec-2-enoyl-ACPNAD+ oxidoreductase (A-specific) | 12-methyl-trans-tridec-2-enoyl-ACP + H+ + NADH => 12-methyl-tridecanoyl-ACP + NAD+ | cytosol | 1.3.1.9 | ERR1022331.contigs.RAST.CDS.4025 | -
14-methyl-trans-pentadec-2-enoyl-ACPNAD+ oxidoreductase (A-specific) | 14-methyl-trans-pentadec-2-enoyl-ACP + H+ + NADH => 14-methyl-pentadecanoyl-ACP + NAD+ | cytosol | 1.3.1.9 | ERR1022331.contigs.RAST.CDS.4025 | -
4-methyl-trans-pent-2-enoyl-ACPNAD+ oxidoreductase (A-specific) | 4-methyl-trans-pent-2-enoyl-ACP + H+ + NADH => 4-methyl-pentanoyl-ACP + NAD+ | cytosol | 1.3.1.9 | ERR1022331.contigs.RAST.CDS.4025 | -
6-methyl-trans-hept-2-enoyl-ACPNAD+ oxidoreductase (A-specific) | 6-methyl-trans-hept-2-enoyl-ACP + H+ + NADH => 6-methyl-heptanoyl-ACP + NAD+ | cytosol | 1.3.1.9 | ERR1022331.contigs.RAST.CDS.4025 | -
8-methyl-trans-non-2-enoyl-ACPNAD+ oxidoreductase (A-specific) | 8-methyl-trans-non-2-enoyl-ACP + H+ + NADH => 8-methyl-nonanoyl-ACP + NAD+ | cytosol | 1.3.1.9 | ERR1022331.contigs.RAST.CDS.4025 | -
Fatty-Acid- Coenzyme A Ligase (Tetradecanoate) | ATP + CoA + tetradecanoate (n-C14:0) => AMP + Diphosphate + Tetradecanoyl-CoA (n-C14:0CoA) | cytosol | 6.2.1.3 | ERR1022331.contigs.RAST.CDS.4931 or ERR1022331.contigs.RAST.CDS.1387 or ERR1022331.contigs.RAST.CDS.2567 or ERR1022331.contigs.RAST.CDS.3856 or ERR1022331.contigs.RAST.CDS.1962 or ERR1022331.contigs.RAST.CDS.350 | -
C160 Fatty Acid Activation | ATP + CoA + Hexadecanoate (n-C16:0) => AMP + Palmitoyl-CoA (n-C16:0CoA) + Diphosphate | cytosol | 6.2.1.3 | ERR1022331.contigs.RAST.CDS.1962 or ERR1022331.contigs.RAST.CDS.350 or ERR1022331.contigs.RAST.CDS.2567 or ERR1022331.contigs.RAST.CDS.1387 or ERR1022331.contigs.RAST.CDS.4931 or ERR1022331.contigs.RAST.CDS.3856 | -
Fatty-Acid- Coenzyme A Ligase (Hexadecenoate) | ATP + CoA + Hexadecenoate (n-C16:1) <=> AMP + Hexadecenoyl-CoA (n-C16:1CoA) + Diphosphate | cytosol | - | ERR1022331.contigs.RAST.CDS.1962 or ERR1022331.contigs.RAST.CDS.350 or ERR1022331.contigs.RAST.CDS.2567 or ERR1022331.contigs.RAST.CDS.1387 or ERR1022331.contigs.RAST.CDS.4931 or ERR1022331.contigs.RAST.CDS.3856 | -
C180 Fatty Acid Activation | ATP + CoA + octadecanoate (n-C18:0) => AMP + Diphosphate + Stearoyl-CoA (n-C18:0CoA) | cytosol | 6.2.1.3 | ERR1022331.contigs.RAST.CDS.1962 or ERR1022331.contigs.RAST.CDS.350 or ERR1022331.contigs.RAST.CDS.4931 or ERR1022331.contigs.RAST.CDS.1387 or ERR1022331.contigs.RAST.CDS.2567 or ERR1022331.contigs.RAST.CDS.3856 | -
C181 Fatty Acid Activation | ATP + CoA + octadecenoate (n-C18:1) => AMP + Octadecenoyl-CoA (n-C18:1CoA) + Diphosphate | cytosol | 6.2.1.3 | ERR1022331.contigs.RAST.CDS.1962 or ERR1022331.contigs.RAST.CDS.350 or ERR1022331.contigs.RAST.CDS.4931 or ERR1022331.contigs.RAST.CDS.2567 or ERR1022331.contigs.RAST.CDS.1387 or ERR1022331.contigs.RAST.CDS.3856 | -
fatty-acid--CoA ligase (ANTEISO15) | ATP + CoA + Fatty acid (Anteiso-C15:0) <=> fa4coa,Anteiso-C15:0 CoA Anteisopentadecanoyl-CoA + AMP + Diphosphate | cytosol | 6.2.1.3 | ERR1022331.contigs.RAST.CDS.3856 or ERR1022331.contigs.RAST.CDS.2567 or ERR1022331.contigs.RAST.CDS.1387 or ERR1022331.contigs.RAST.CDS.4931 or ERR1022331.contigs.RAST.CDS.350 or ERR1022331.contigs.RAST.CDS.1962 | -
fatty-acid--CoA ligase (ANTEISO17) | ATP + CoA + Fatty acid (Anteiso-C17:0) <=> fa12coa,Anteiso-C17:0 CoA Anteisoheptadecanoyl-CoA + AMP + Diphosphate | cytosol | 6.2.1.3 | ERR1022331.contigs.RAST.CDS.1962 or ERR1022331.contigs.RAST.CDS.350 or ERR1022331.contigs.RAST.CDS.4931 or ERR1022331.contigs.RAST.CDS.1387 or ERR1022331.contigs.RAST.CDS.2567 or ERR1022331.contigs.RAST.CDS.3856 | -
fatty-acid--CoA ligase (ISO14) | ATP + CoA + Fatty acid (Iso-C14:0) <=> AMP + fa1coa,Iso-C14:0 CoA Isotetradecanoyl-CoA + Diphosphate | cytosol | 6.2.1.3 | ERR1022331.contigs.RAST.CDS.1962 or ERR1022331.contigs.RAST.CDS.350 or ERR1022331.contigs.RAST.CDS.4931 or ERR1022331.contigs.RAST.CDS.2567 or ERR1022331.contigs.RAST.CDS.1387 or ERR1022331.contigs.RAST.CDS.3856 | -
fatty-acid--CoA ligase (ISO15) | ATP + CoA + Fatty acid (Iso-C15:0) <=> AMP + fa3coa,Iso-C15:0 CoA Isopentadecanoyl-CoA + Diphosphate | cytosol | 6.2.1.3 | ERR1022331.contigs.RAST.CDS.3856 or ERR1022331.contigs.RAST.CDS.4931 or ERR1022331.contigs.RAST.CDS.1387 or ERR1022331.contigs.RAST.CDS.2567 or ERR1022331.contigs.RAST.CDS.350 or ERR1022331.contigs.RAST.CDS.1962 | -
fatty-acid--CoA ligase (ISO16) | ATP + CoA + Fatty acid (iso-C16:0) <=> AMP + fa6coa,Iso-C16:0 CoA Isohexadecanoyl-CoA + Diphosphate | cytosol | 6.2.1.3 | ERR1022331.contigs.RAST.CDS.3856 or ERR1022331.contigs.RAST.CDS.4931 or ERR1022331.contigs.RAST.CDS.1387 or ERR1022331.contigs.RAST.CDS.2567 or ERR1022331.contigs.RAST.CDS.350 or ERR1022331.contigs.RAST.CDS.1962 | -
fatty-acid--CoA ligase (ISO17) | ATP + CoA + Fatty acid (Iso-C17:0) <=> AMP + fa11coa, Iso-C17:0 CoA Isoheptadecanoyl-CoA + Diphosphate | cytosol | 6.2.1.3 | ERR1022331.contigs.RAST.CDS.1962 or ERR1022331.contigs.RAST.CDS.350 or ERR1022331.contigs.RAST.CDS.2567 or ERR1022331.contigs.RAST.CDS.1387 or ERR1022331.contigs.RAST.CDS.4931 or ERR1022331.contigs.RAST.CDS.3856 | -

Genes: ERR1022331.contigs.RAST.CDS.353, ERR1022331.contigs.RAST.CDS.356, ERR1022331.contigs.RAST.CDS.2675, ERR1022331.contigs.RAST.CDS.218, ERR1022331.contigs.RAST.CDS.357, ERR1022331.contigs.RAST.CDS.1847, ERR1022331.contigs.RAST.CDS.4353, ERR1022331.contigs.RAST.CDS.2797, ERR1022331.contigs.RAST.CDS.4025, ERR1022331.contigs.RAST.CDS.4931, ERR1022331.contigs.RAST.CDS.1387, ERR1022331.contigs.RAST.CDS.2567, ERR1022331.contigs.RAST.CDS.3856, ERR1022331.contigs.RAST.CDS.1962, ERR1022331.contigs.RAST.CDS.350

Subsystem: Fatty acid synthesis